Pathway: Peroxisome - Legionella waltersii
KEGG pathway lwa04146
Organism: Legionella waltersii (Prokaryotes > Bacteria > other Gammaproteobacteria > Legionella)
Genes are placed on KEGG's reference pathway by orthology. The organism may not use every step.
Class: Cellular Processes > Transport and catabolism

## Genes
  fadD (SAMEA4504053_1788): long-chain fatty-acid-CoA ligase [K01897; EC 6.2.1.3]
  fAA1 (SAMEA4504053_2219): long-chain fatty-acid-CoA ligase [K01897; EC 6.2.1.3]
  menE (SAMEA4504053_2434): acyl CoA ligase [K01897; EC 6.2.1.3]
  SAMEA4504053_2293: putative mevalonate kinase [K00869; EC 2.7.1.36]
  SAMEA4504053_2445: mevalonate kinase [K00869; EC 2.7.1.36]
  pucG (SAMEA4504053_1667): Purine catabolism protein PucG [K00830; EC 2.6.1.44, 2.6.1.45, 2.6.1.51]
  icd (SAMEA4504053_1147): isocitrate dehydrogenase [K00031; EC 1.1.1.42]
  leuA (SAMEA4504053_2022): hydroxymethylglutaryl-CoA lyase [K01640; EC 4.1.3.4]
  sodC (SAMEA4504053_2587): Cu/Zn superoxide dismutase [K04565; EC 1.15.1.1]
  sodB (SAMEA4504053_3479): superoxide dismutase [K04564; EC 1.15.1.1]
